NAD(+) biosynthesis in Chlamydomonas incerta

Class: Cofactor biosynthesis. Proteins placed by automatic annotation (unreviewed entries).

Sub-pathway: NAD(+) from deamido-NAD(+) (L-Gln route)
Step 1 of 1: NAD(+) synthase (glutamine-hydrolyzing) (EC 6.3.5.1). Genes: HXX76_008708 (A0A835T7C1)
  deamido-NAD(+) + L-glutamine + ATP + H2O = L-glutamate + AMP + diphosphate + NAD(+) + H(+) [RHEA:24384]

Sub-pathway: iminoaspartate from L-aspartate (oxidase route)
Step 1 of 1: L-aspartate oxidase (EC 1.4.3.16). Genes: HXX76_004712 (A0A835TA86)
  L-aspartate + O2 = iminosuccinate + H2O2 [RHEA:25876]

Sub-pathway: quinolinate from iminoaspartate
Step 1 of 1: quinolinate synthase (EC 2.5.1.72). Genes: HXX76_011025 (A0A835SP82)
  iminosuccinate + dihydroxyacetone phosphate = quinolinate + phosphate + 2 H2O + H(+) [RHEA:25888]

Not placed at a step:
Other members. Genes: HXX76_015469 (A0A835SEF0), HXX76_006273 (A0A835T0U0), HXX76_002533 (A0A835TBI8)
